Metabolic network seed_Seed93061_3 of Staphylococcus aureus (strain NCTC 8325 / PS 47): one group of reactions.

- hydrogen peroxide reductase (thioredoxin) (rxn09296): H2O2 + Thioredoxin => trdox + 2 H2O [cytoplasm]. Genes: peg.1053 or peg.2032 or peg.2695 or peg.817 or peg.818
- hydrogen-peroxide:hydrogen-peroxide oxidoreductase (rxn00006): 2 H2O2 => O2 + 2 H2O [cytoplasm]. Genes: peg.1268

Group: Oxidoreductases: acting on a peroxide as acceptor (EC 1.11)
